L-arginine degradation via AST pathway in Atlantibacter hermannii NBRC 105704

Class: Amino-acid degradation. Proteins placed by automatic annotation (unreviewed entries).

Sub-pathway: L-glutamate and succinate from L-arginine
Step 1 of 5: arginine N-succinyltransferase (EC 2.3.1.109). Genes: astA (EH105704_01_00890, H5UYT0)
  succinyl-CoA + L-arginine = N(2)-succinyl-L-arginine + CoA + H(+) [RHEA:15185]
Step 2 of 5: N-succinylarginine dihydrolase (EC 3.5.3.23). Genes: astB (EH105704_01_00870, H5UYS8)
  N(2)-succinyl-L-arginine + 2 H2O + 2 H(+) = N(2)-succinyl-L-ornithine + 2 NH4(+) + CO2 [RHEA:19533]
Step 4 of 5: succinylglutamate-semialdehyde dehydrogenase (EC 1.2.1.71). Genes: astD (EH105704_01_00880, H5UYS9)
  N-succinyl-L-glutamate 5-semialdehyde + NAD(+) + H2O = N-succinyl-L-glutamate + NADH + 2 H(+) [RHEA:10812]
Step 5 of 5: succinylglutamate desuccinylase (EC 3.5.1.96). Genes: astE (EH105704_01_00860, H5UYS7)
  N-succinyl-L-glutamate + H2O = L-glutamate + succinate [RHEA:15169]
